A KEGG organism pathway
Organism: Chlorobium phaeobacteroides BS1 (Prokaryotes > Bacteria > Chlorobiota > Chlorobium)
Derived from the reference map by orthology, which does not show that the pathway is active here.

Interactions and regulation (reference wiring, genes placed by orthology)
- Key: -> activation, -| inhibition, => induced expression, =| repressed expression, --- binding, -+- dissociation, ..> indirect effect, -/- lost interaction, ... state change.
- Orthophosphate is linked to the complex of Cphamn1_1231 [pstB]/Cphamn1_1236 [pstB] + Cphamn1_1233 [pstA]/Cphamn1_1235 [pstA] + Cphamn1_1232 [pstC]/Cphamn1_1234 [pstC] + Cphamn1_1229 [pstS]/Cphamn1_1230 [pstS] (relation type not given)
- Molybdate is linked to the complex of Cphamn1_0454 [modC] + Cphamn1_0453 [modB] + Cphamn1_0451 [modA] (relation type not given)
- Lipoprotein is linked to the complex of Cphamn1_0461 [lolD]/Cphamn1_0860 [lolD] + Cphamn1_0418 [lolC_E_F] group (Cphamn1_0418 [lolC_E_F], Cphamn1_0609 [lolC_E_F], Cphamn1_1340 [lolC_E_F], Cphamn1_1341 [lolC_E_F]) + Cphamn1_0418 [lolC_E_F] group (relation type not given)
- Lipopolysaccharide is linked to the complex of Cphamn1_2170 [lptB] + Cphamn1_2033 [lptG] + Cphamn1_1627 [lptF] (relation type not given)
- L-Valine/L-Leucine/L-Isoleucine is linked to the complex of Cphamn1_0700 [livF] + Cphamn1_0699 [livG] + Cphamn1_0698 [livM] + Cphamn1_0697 [livH] + Cphamn1_0701 [livK] (relation type not given)
- Phospholipid is linked to the complex of Cphamn1_1872 [mlaF] + Cphamn1_1871 [mlaE] + Cphamn1_1873 [mlaD] (relation type not given)
- Adenosine/Inosine/Uridine is linked to the complex of Cphamn1_1302 [bmpA] + Cphamn1_0524 [nupC] + Cphamn1_1446 [nupA] + Cphamn1_1447 [nupB] (relation type not given)
- Zinc cation is linked to the complex of Cphamn1_0196 [znuC] + Cphamn1_0197 [znuB] + Cphamn1_0195 [znuA] (relation type not given)
- Cobalt ion is linked to the complex of Cphamn1_1131 [cbiQ] + Cphamn1_1133 [cbiM] + Cphamn1_1130 [cbiO] (relation type not given)
- Nickel is linked to the complex of Cphamn1_1131 [cbiQ] + Cphamn1_1133 [cbiM] + Cphamn1_1130 [cbiO] + Cphamn1_1134 [cbiK] (relation type not given)

Genes
- Cphamn1_0451: molybdenum ABC transporter, periplasmic molybdate-binding protein [K02020]
- Cphamn1_0453: molybdate ABC transporter, inner membrane subunit [K02018]
- Cphamn1_0454: ABC transporter-related protein [K02017; EC 7.3.2.5]
- Cphamn1_1873: Mammalian cell entry related domain protein [K02067]
- Cphamn1_1871: protein of unknown function DUF140 [K02066]
- Cphamn1_1872: ABC transporter-related protein [K02065]
- Cphamn1_1302: basic membrane lipoprotein [K07335]
- Cphamn1_1447: inner-membrane translocator [K23535]
- Cphamn1_0524: inner-membrane translocator [K23536]
- Cphamn1_1446: ABC transporter-related protein [K23537]
- Cphamn1_1229: phosphate binding protein [K02040]
- Cphamn1_1230: ABC-type phosphate transport system periplasmic component-like protein [K02040]
- Cphamn1_1232: phosphate ABC transporter, inner membrane subunit PstC [K02037]
- Cphamn1_1234: phosphate ABC transporter, inner membrane subunit PstC [K02037]
- Cphamn1_1233: phosphate ABC transporter, inner membrane subunit PstA [K02038]
- Cphamn1_1235: phosphate ABC transporter, inner membrane subunit PstA [K02038]
- Cphamn1_1231: phosphate ABC transporter, ATPase subunit [K02036; EC 7.3.2.1]
- Cphamn1_1236: phosphate ABC transporter, ATPase subunit [K02036; EC 7.3.2.1]
- Cphamn1_0701: Extracellular ligand-binding receptor [K01999]
- Cphamn1_0697: inner-membrane translocator [K01997]
- Cphamn1_0698: inner-membrane translocator [K01998]
- Cphamn1_0699: ABC transporter-related protein [K01995]
- Cphamn1_0700: ABC transporter-related protein [K01996]
- Cphamn1_0195: periplasmic solute binding protein [K09815]
- Cphamn1_0197: ABC-3 protein [K09816]
- Cphamn1_0196: ABC transporter-related protein [K09817; EC 7.2.2.20]
- Cphamn1_1133: cobalamin (vitamin B12) biosynthesis CbiM protein [K02007]
- Cphamn1_1131: cobalt ABC transporter, inner membrane subunit CbiQ [K02008]
- Cphamn1_1130: ABC transporter-related protein [K02006]
- Cphamn1_1134: conserved hypothetical protein [K10094]
- Cphamn1_1132: hypothetical protein [K16915]
- Cphamn1_0418: protein of unknown function DUF214 [K09808]
- Cphamn1_0609: protein of unknown function DUF214 [K09808]
- Cphamn1_1340: protein of unknown function DUF214 [K09808]
- Cphamn1_1341: protein of unknown function DUF214 [K09808]
- Cphamn1_0461: ABC transporter-related protein [K09810; EC 7.6.2.-]
- Cphamn1_0860: ABC transporter-related protein [K09810; EC 7.6.2.-]
- Cphamn1_1627: permease YjgP/YjgQ family protein [K07091]
- Cphamn1_2033: permease YjgP/YjgQ family protein [K11720]
- Cphamn1_2170: ABC transporter-related protein [K06861; EC 7.5.2.5]
- Cphamn1_1883: protein of unknown function DUF214 [K09811]
- Cphamn1_0807: ABC transporter-related protein [K09812]
- Cphamn1_0387: ABC transporter-related protein [K11085; EC 7.5.2.6]
- Cphamn1_0839: ABC transporter-related protein [K18889]
- Cphamn1_0419: ABC transporter-related protein [K18890]
- Cphamn1_1664: type I secretion system ATPase [K12541]
- Cphamn1_1787: ABC transporter, CydDC cysteine exporter (CydDC-E) family, permease/ATP-binding protein CydC [K16012]
- Cphamn1_1786: ABC transporter, CydDC cysteine exporter (CydDC-E) family, permease/ATP-binding protein CydD [K16013]

Compounds on the reference map, across all species
Orthophosphate; L-Glutamate; D-Glucose; Heme; Manganese; Glycine; Zinc cation; L-Alanine; L-Lysine; L-Aspartate; Glutathione; Sulfate; L-Arginine; L-Glutamine; L-Serine; Copper; L-Ornithine; L-Phenylalanine; Urea; Nitrite; Sucrose; sn-Glycerol 3-phosphate; D-Fructose; Oligopeptide; Dipeptide; Choline; Glycerol; Biotin; D-Ribose; L-Leucine; Putrescine; L-Histidine; myo-Inositol; N-Acetyl-D-glucosamine; L-Proline; L-Amino acid; D-Mannose; Cobalt ion; D-Xylose; L-Valine; Cellobiose; L-Threonine; Maltose; Adenosine; Lactose; Nitrate; Taurine; Riboflavin; L-Arabinose; HCO3-; Nickel; Inosine; Uridine; Spermidine; Thiosulfate; Deoxyguanosine; D-Galacturonate; Lipopolysaccharide; Thiamine; Xylitol; Guanosine; Mannitol; L-Isoleucine; 5-Aminolevulinate; Pectate; Cytidine; Carnitine; L-Cystine; Raffinose; Erythritol; Deoxyuridine; Deoxyadenosine; Betaine; D-Sorbitol; D-Methionine; Phospholipid; Deoxycytidine; Choline sulfate; Cyclomaltodextrin; alpha,alpha-Trehalose; Orthophosphoric monoester; Hydroxyproline; Inositol 1-phosphate; 4-Trimethylammoniobutanoate; 4-Amino-5-hydroxymethyl-2-methylpyrimidine; Sodium cation; Cyanate; D-Allose; Phthalate; Xylobiose; Bacitracin; Chitobiose; Nopaline; D-Rhamnose; Xanthosine; Lipoprotein; Maltotriose; Maltodextrin; Oleandomycin; Isomaltotriose; Digalacturonate; 2-Aminoethylphosphonate; Galactose oligosaccharide; Methyl beta-D-galactoside; (E)-4-(Trimethylammonio)but-2-enoate; Octopine; Ciprofloxacin; Melibiose; Deoxyinosine; Vitamin B12; Fe(III)hydroxamate; Fe(III)dicitrate; Fe-enterobactin; Molybdate; Norfloxacin; Capsular polysaccharide; Lipo-oligosaccharide; Teichoic acid; Hemine; Sparfloxacin; Moxifloxacin; Polymyxin B; Colistin sulfate; Fe2+; Fe3+; Alkanesulfonate; Coelichelin; AI-2; Mannopine; Nickel(2+); N-Formyl-4-amino-5-aminomethyl-2-methylpyrimidine; alpha-1,5-L-Arabinobiose; alpha-1,5-L-Arabinotriose; alpha-1,5-L-Arabinotetraose; Aldotetraouronic acid; Tungstate; D-Galactofuranose; S-Methyl-L-cysteine; Maltotetraose

Name of this pathway: ABC transporters - Chlorobium phaeobacteroides BS1
KEGG pathway cpb02010
Class: Environmental Information Processing > Membrane transport

The ATP-binding cassette (ABC) transporters form one of the largest known protein families, and are widespread in bacteria, archaea, and eukaryotes. They couple ATP hydrolysis to active transport of a wide variety of substrates such as ions, sugars, lipids, sterols, peptides, proteins, and drugs. The structure of a prokaryotic ABC transporter usually consists of three components; typically two integral membrane proteins each having six transmembrane segments, two peripheral proteins that bind and hydrolyze ATP, and a periplasmic (or lipoprotein) substrate-binding protein. Many of the genes for the three components form operons as in fact observed in many bacterial and archaeal genomes. On the other hand, in a typical eukaryotic ABC transporter, the membrane spanning protein and the ATP-binding protein are fused, forming a multi-domain protein with the membrane-spanning domain (MSD) and the nucleotide-binding domain (NBD).
